L-kynurenine degradation in Micromonospora mirobrigensis

Class: Amino-acid degradation. Proteins placed by automatic annotation (unreviewed entries).

Sub-pathway: L-alanine and anthranilate from L-kynurenine
Step 1 of 1: kynureninase (EC 3.7.1.3). Genes: kynU (GA0070564_104196, A0A1C4YLZ0)
  L-kynurenine + H2O = anthranilate + L-alanine + H(+) [RHEA:16813]
  3-hydroxy-L-kynurenine + H2O = 3-hydroxyanthranilate + L-alanine + H(+) [RHEA:25143]
Step 1 of 1: kynureninase (EC 3.7.1.3). Genes: kynU (GA0070564_10357, A0A1C4XFV3)
  3-hydroxy-L-kynurenine + H2O = 3-hydroxyanthranilate + L-alanine + H(+) [RHEA:25143]
  L-kynurenine + H2O = anthranilate + L-alanine + H(+) [RHEA:16813]
